Organism: Metapseudomonas lalkuanensis. Proteins placed by automatic annotation (unreviewed entries).

Sub-pathway: malonyl-CoA from acetyl-CoA
Step 1 of 1: biotin carboxylase (EC 6.3.4.14). Genes: accC (FXN65_24955, A0A5J6QRX8)
  N(6)-biotinyl-L-lysyl-[protein] + hydrogencarbonate + ATP = N(6)-carboxybiotinyl-L-lysyl-[protein] + ADP + phosphate + H(+) [RHEA:13501]
Step 1 of 1: acetyl-CoA carboxytransferase (EC 2.1.3.15). Genes: accD (FXN65_09345, A0A5J6QIR3), accA (FXN65_21865, A0A5J6QV39)
  N(6)-carboxybiotinyl-L-lysyl-[protein] + acetyl-CoA = N(6)-biotinyl-L-lysyl-[protein] + malonyl-CoA [RHEA:54728]

Pathway: malonyl-CoA biosynthesis (lipid metabolism) in Metapseudomonas lalkuanensis.
